Organism: Oryza sativa ssp. japonica
Source: MapMan bin assignment (PLAZA 5.0)

Genes assigned to this bin (2):
- LOC4338791 (isopentenyl-diphosphate Delta-isomerase I)
- LOC4343523 (isopentenyl-diphosphate Delta-isomerase I)

MapMan bin: Secondary metabolism > terpenoids > mevalonate pathway > isopentenyl diphosphate isomerase
Identifier: 9.1.1.7
Parent bin: Secondary metabolism > terpenoids > mevalonate pathway
